Organism: Homo sapiens
Evidence: text mining, prediction, high-throughput screens or automatic expansion of pathway diagrams; not curated as such by hand

Text-mined or predicted regulation:
1. Transcription factors without a cited paper, each regulates transcription of [this gene product]: ATF1, CXXC4, ELK1, ETV1, THAP1 [ReMap, DoRothEA confidence D]; CEBPA [JASPAR, PAZAR, DoRothEA confidence C]; CTCF, ESR1, FOXA1, STAT1, TFAP2C [PAZAR, DoRothEA confidence D]; GABPA [HOCOMOCO, ReMap, DoRothEA confidence C]; GTF2B [ENCODE-proximal]

Target: RABGEF1
Identifier: Q9UJ41
Protein name: Rab5 GDP/GTP exchange factor